L-kynurenine degradation in Lottia gigantea

Class: Amino-acid degradation. Proteins placed by automatic annotation (unreviewed entries).

Sub-pathway: L-alanine and anthranilate from L-kynurenine
Step 1 of 1: kynureninase (EC 3.7.1.3). Genes: KYNU (LOTGIDRAFT_226289, V4APP1)
  L-kynurenine + H2O = anthranilate + L-alanine + H(+) [RHEA:16813]
  3-hydroxy-L-kynurenine + H2O = 3-hydroxyanthranilate + L-alanine + H(+) [RHEA:25143]

Sub-pathway: kynurenate from L-kynurenine
Step 1 of 2: cysteine-S-conjugate beta-lyase (EC 4.4.1.13). Genes: LOTGIDRAFT_214715 (V4AR44)
  an S-substituted L-cysteine + H2O = a thiol + pyruvate + NH4(+) [RHEA:18121]

Not placed at a step:
Other members. Genes: LOTGIDRAFT_146236 (V3ZL75), LOTGIDRAFT_213992 (V4AXQ8)
